Amino acid metabolism > biosynthesis > aspartate family > aspartate-derived amino acids > methionine > S-methylmethionine cycle
Punica granatum, MapMan bin assignment (PLAZA 5.0)

Identifier: 4.1.2.2.6.3
Parent bin: Amino acid metabolism > biosynthesis > aspartate family > aspartate-derived amino acids > methionine
Child terms with annotated genes: Amino acid metabolism > biosynthesis > aspartate family > aspartate-derived amino acids > methionine > S-methylmethionine cycle > homocysteine S-methyltransferase (4); Amino acid metabolism > biosynthesis > aspartate family > aspartate-derived amino acids > methionine > S-methylmethionine cycle > methionine S-methyltransferase (1)

Amino acid metabolism > biosynthesis > aspartate family > aspartate-derived amino acids > methionine > S-methylmethionine cycle > homocysteine S-methyltransferase (4):
- PGR004G1463
- PGR075G0001
- PGR119G1773
- PGR119G2068

Amino acid metabolism > biosynthesis > aspartate family > aspartate-derived amino acids > methionine > S-methylmethionine cycle > methionine S-methyltransferase (1):
PGR042G1044
